Organism: Halomonas caseinilytica. Proteins placed by automatic annotation (unreviewed entries).

Member: molybdopterin synthase (EC 2.8.1.12). Genes: SAMN05192556_10481 (A0A1M6TXQ1)
  2 [molybdopterin-synthase sulfur-carrier protein]-C-terminal-Gly-aminoethanethioate + cyclic pyranopterin phosphate + H2O = molybdopterin + 2 [molybdopterin-synthase sulfur-carrier protein]-C-terminal Gly-Gly + 2 H(+) [RHEA:26333]
Member: molybdopterin molybdotransferase (EC 2.10.1.1). Genes: SAMN05192556_101698 (A0A1M6PD50)
  adenylyl-molybdopterin + molybdate = Mo-molybdopterin + AMP + H(+) [RHEA:35047]
Member: GTP 3',8-cyclase (EC 4.1.99.22). Genes: moaA (SAMN05192556_10480, A0A1M6TXC5)
  GTP + AH2 + S-adenosyl-L-methionine = (8S)-3',8-cyclo-7,8-dihydroguanosine 5'-triphosphate + 5'-deoxyadenosine + L-methionine + A + H(+) [RHEA:49576]
Member: cyclic pyranopterin monophosphate synthase (EC 4.6.1.17). Genes: moaC (SAMN05192556_10482, A0A1M6TXL7)
  (8S)-3',8-cyclo-7,8-dihydroguanosine 5'-triphosphate = cyclic pyranopterin phosphate + diphosphate [RHEA:49580]
Other members. Genes: SAMN05192556_101697 (A0A1M6PD15)

Pathway: molybdopterin biosynthesis (cofactor biosynthesis) in Halomonas caseinilytica.
